Organism: Pseudomonas protegens CHA0. Proteins placed by automatic annotation (unreviewed entries).

Sub-pathway: precorrin-2 from uroporphyrinogen III
Step 1 of 1: uroporphyrinogen-III C-methyltransferase (EC 2.1.1.107); sirohydrochlorin ferrochelatase (EC 4.99.1.4); precorrin-2 dehydrogenase (EC 1.3.1.76). Genes: cysG (PFLCHA0_c39330, A0A2C9EQ11)
  uroporphyrinogen III + 2 S-adenosyl-L-methionine = precorrin-2 + 2 S-adenosyl-L-homocysteine + H(+) [RHEA:32459]
  siroheme + 2 H(+) = sirohydrochlorin + Fe(2+) [RHEA:24360]
  precorrin-2 + NAD(+) = sirohydrochlorin + NADH + 2 H(+) [RHEA:15613]

Not placed at a step:
Other members. Genes: cobA (PFLCHA0_c19090, A0A2C9EJ66)

Pathway: siroheme biosynthesis (porphyrin-containing compound metabolism) in Pseudomonas protegens CHA0.
